Organism: Zea mays
Source: MapMan bin assignment (MapMan store resource 537)

Genes assigned to this bin (1):
- LOC100281175 (bifunctional protein tilS/hprT)

MapMan bin: Nucleotide metabolism > purines > salvage pathway > hypoxanthine/guanine phosphoribosyltransferase (HPRT)
Identifier: 6.1.3.2
Parent bin: Nucleotide metabolism > purines > salvage pathway
